# Cell division > cytokinesis > phragmoplast disassembly

Organism: Manihot esculenta
Source: MapMan bin assignment (MapMan store resource 540)

Cell division > cytokinesis > phragmoplast disassembly > NACK-PQR signalling pathway (17):
- LOC110603727 (mitogen-activated protein kinase kinase 2)
- LOC110608651 (mitogen-activated protein kinase homolog MMK2)
- LOC110610588 (kinesin-like protein NACK2)
- LOC110610612 (mitogen-activated protein kinase kinase 6)
- LOC110610800 (mitogen-activated protein kinase kinase kinase NPK1)
- LOC110612271 (mitogen-activated protein kinase kinase 2)
- LOC110613700 (mitogen-activated protein kinase 3)
- LOC110615232 (mitogen-activated protein kinase 4-like)
- LOC110615382 (mitogen-activated protein kinase homolog MMK2)
- LOC110615881 (mitogen-activated protein kinase homolog NTF4)
- LOC110620383 (mitogen-activated protein kinase kinase kinase ANP1)
- LOC110622437 (mitogen-activated protein kinase kinase kinase NPK1)
- LOC110624467 (mitogen-activated protein kinase kinase 2)
- LOC110624595 (mitogen-activated protein kinase homolog MMK1)
- LOC110624706 (mitogen-activated protein kinase kinase 2)
- LOC110626827 (mitogen-activated protein kinase homolog NTF6)
- LOC110627260 (mitogen-activated protein kinase homolog MMK2)

Cell division > cytokinesis > phragmoplast disassembly > Katanin ATP-dependent microtubule severing complex (5):
LOC110603531, LOC110613078, manes.17g041000, LOC110613009, LOC110626839

Identifier: 13.4.4
Parent bin: Cell division > cytokinesis
Child terms with annotated genes: Cell division > cytokinesis > phragmoplast disassembly > NACK-PQR signalling pathway (17); Cell division > cytokinesis > phragmoplast disassembly > Katanin ATP-dependent microtubule severing complex (5)
